# Purine metabolism - Bradyrhizobium sediminis
KEGG pathway bsei00230
Organism: Bradyrhizobium sediminis (Prokaryotes > Bacteria > Alphaproteobacteria > Bradyrhizobium)
Derived from the reference map by orthology, which does not show that the pathway is active here.
Only part of this genome's gene assignments is listed here.
Class: Metabolism > Nucleotide metabolism

[De novo purine biosynthesis, PRPP + glutamine => IMP (module M00048, complete in this genome)]
1. 5-Phospho-alpha-D-ribose 1-diphosphate + L-Glutamine => 5-Phosphoribosylamine. Reaction R01072.
2. 5-Phosphoribosylamine => 5'-Phosphoribosylglycinamide. ATP + 5-Phosphoribosylamine + Glycine <=> ADP + Orthophosphate + 5'-Phosphoribosylglycinamide (R04144, EC 6.3.4.13). Catalysed by phosphoribosylamine---glycine ligase: purD (KMZ68_22020).
3. 5'-Phosphoribosylglycinamide => 5'-Phosphoribosyl-N-formylglycinamide. Reaction R04325 or R06974.
4. 5'-Phosphoribosyl-N-formylglycinamide => 2-(Formamido)-N1-(5'-phosphoribosyl)acetamidine. ATP + 5'-Phosphoribosyl-N-formylglycinamide + L-Glutamine + H2O <=> ADP + Orthophosphate + 2-(Formamido)-N1-(5'-phosphoribosyl)acetamidine + L-Glutamate (R04463, EC 6.3.5.3). Catalysed by phosphoribosylformylglycinamidine synthase subunit PurS: purS (KMZ68_17850); phosphoribosylformylglycinamidine synthase subunit PurQ / glutaminase: purQ (KMZ68_17845); phosphoribosylformylglycinamidine synthase subunit PurL: purL (KMZ68_17795).
5. 2-(Formamido)-N1-(5'-phosphoribosyl)acetamidine => Aminoimidazole ribotide. ATP + 2-(Formamido)-N1-(5'-phosphoribosyl)acetamidine <=> ADP + Orthophosphate + Aminoimidazole ribotide (R04208, EC 6.3.3.1). Catalysed by phosphoribosylformylglycinamidine cyclo-ligase: purM (KMZ68_12100).
6. Aminoimidazole ribotide => 5-Carboxyamino-1-(5-phospho-D-ribosyl)imidazole. ATP + Aminoimidazole ribotide + HCO3- <=> ADP + Orthophosphate + 5-Carboxyamino-1-(5-phospho-D-ribosyl)imidazole (R07404, EC 6.3.4.18). Catalysed by 5-(carboxyamino)imidazole ribonucleotide synthase: KMZ68_05170.
7. 5-Carboxyamino-1-(5-phospho-D-ribosyl)imidazole <=> 1-(5-Phospho-D-ribosyl)-5-amino-4-imidazolecarboxylate (R07405, EC 5.4.99.18). Catalysed by 5-(carboxyamino)imidazole ribonucleotide mutase: purE (KMZ68_05175).
8. 1-(5-Phospho-D-ribosyl)-5-amino-4-imidazolecarboxylate <=> 1-(5'-Phosphoribosyl)-5-amino-4-(N-succinocarboxamide)-imidazole. Reaction R04591.
9. 1-(5'-Phosphoribosyl)-5-amino-4-(N-succinocarboxamide)-imidazole <=> 1-(5'-Phosphoribosyl)-5-amino-4-imidazolecarboxamide. Reaction R04559.
10. 1-(5'-Phosphoribosyl)-5-amino-4-imidazolecarboxamide => 1-(5'-Phosphoribosyl)-5-formamido-4-imidazolecarboxamide. 10-Formyltetrahydrofolate + 1-(5'-Phosphoribosyl)-5-amino-4-imidazolecarboxamide <=> Tetrahydrofolate + 1-(5'-Phosphoribosyl)-5-formamido-4-imidazolecarboxamide (R04560, EC 2.1.2.3). Catalysed by phosphoribosylaminoimidazolecarboxamide formyltransferase / IMP cyclohydrolase: purH (KMZ68_01230).
11. 1-(5'-Phosphoribosyl)-5-formamido-4-imidazolecarboxamide <=> IMP. IMP + H2O <=> 1-(5'-Phosphoribosyl)-5-formamido-4-imidazolecarboxamide (R01127, EC 3.5.4.10). Catalysed by phosphoribosylaminoimidazolecarboxamide formyltransferase / IMP cyclohydrolase: purH.

[Adenine ribonucleotide biosynthesis, IMP => ADP,ATP (module M00049, complete in this genome)]
1. IMP => N6-(1,2-Dicarboxyethyl)-AMP. Reaction R01135.
2. N6-(1,2-Dicarboxyethyl)-AMP => AMP. Reaction R01083.
3. AMP <=> ADP. ATP + AMP <=> 2 ADP (R00127, EC 2.7.4.3). Catalysed by adenylate kinase: KMZ68_16570.
4. ADP <=> ATP. ATP + NDP <=> ADP + Nucleoside triphosphate (R00331, EC 2.7.4.6). Catalysed by nucleoside-diphosphate kinase: ndk (KMZ68_12070).

[Adenine ribonucleotide degradation, AMP => Urate (module M00958, partly present)]
1. AMP => IMP. Reaction R00181.
2. IMP => Inosine. IMP + H2O <=> Inosine + Orthophosphate (R01126, EC 3.1.3.5). Catalysed by 5'/3'-nucleotidase: surE (KMZ68_14505).
3. From the substrate of step 1: AMP => Adenosine. AMP + H2O <=> Adenosine + Orthophosphate (R00183, EC 3.1.3.5). Catalysed by 5'/3'-nucleotidase: surE.
4. Adenosine => Inosine. Adenosine + H2O <=> Inosine + Ammonia (R01560, EC 3.5.4.4). Catalysed by purine-nucleoside/S-methyl-5'-thioadenosine phosphorylase / adenosine deaminase: pgeF (KMZ68_21775).
5. Inosine <=> Hypoxanthine. Inosine + Orthophosphate <=> Hypoxanthine + alpha-D-Ribose 1-phosphate (R01863, EC 2.4.2.1). Catalysed by purine-nucleoside/S-methyl-5'-thioadenosine phosphorylase / adenosine deaminase: pgeF.
6. Hypoxanthine => Xanthine. Reaction R01768 or R01769.
7. Xanthine => Urate. Reaction R02103 or R02107.

[Guanine ribonucleotide biosynthesis, IMP => GDP,GTP (module M00050, partly present)]
1. IMP => Xanthosine 5'-phosphate. IMP + NAD+ + H2O <=> Xanthosine 5'-phosphate + NADH + H+ (R01130, EC 1.1.1.205). Catalysed by IMP dehydrogenase: guaB (KMZ68_11495).
2. Xanthosine 5'-phosphate => GMP. Reaction R01230 or R01231.
3. GMP <=> GDP. ATP + GMP <=> ADP + GDP (R00332, EC 2.7.4.8). Catalysed by guanylate kinase: gmk (KMZ68_12000).
4. GDP <=> GTP. ATP + GDP <=> ADP + GTP (R00330, EC 2.7.4.6). Catalysed by nucleoside-diphosphate kinase: ndk.

[Guanine ribonucleotide degradation, GMP => Urate (module M00959, partly present)]
1. GMP => Guanosine. GMP + H2O <=> Guanosine + Orthophosphate (R01227, EC 3.1.3.5). Catalysed by 5'/3'-nucleotidase: surE.
2. Guanosine <=> Guanine. Guanosine + Orthophosphate <=> Guanine + alpha-D-Ribose 1-phosphate (R02147, EC 2.4.2.1). Catalysed by purine-nucleoside/S-methyl-5'-thioadenosine phosphorylase / adenosine deaminase: pgeF.
3. Guanine => Xanthine. Reaction R01676.
4. Xanthine => Urate. Reaction R02103 or R02107.

[Further reactions]
* 1-(5'-Phosphoribosyl)-5-amino-4-imidazolecarboxamide <=> 5-Amino-4-imidazolecarboxyamide. 1-(5'-Phosphoribosyl)-5-amino-4-imidazolecarboxamide + Diphosphate <=> 5-Amino-4-imidazolecarboxyamide + 5-Phospho-alpha-D-ribose 1-diphosphate (R04378, EC 2.4.2.7). Catalysed by adenine phosphoribosyltransferase: KMZ68_07630.
* dAMP <=> dADP. ATP + dAMP <=> ADP + dADP (R01547, EC 2.7.4.3). Catalysed by adenylate kinase: KMZ68_16570.
* dADP <=> dATP. ATP + dADP <=> ADP + dATP (R01137, EC 2.7.4.6). Catalysed by nucleoside-diphosphate kinase: ndk.
* dAMP <=> Deoxyadenosine. dAMP + H2O <=> Deoxyadenosine + Orthophosphate (R02088, EC 3.1.3.5). Catalysed by 5'/3'-nucleotidase: surE.
* AMP <=> Adenine. AMP + Diphosphate <=> Adenine + 5-Phospho-alpha-D-ribose 1-diphosphate (R00190, EC 2.4.2.7). Catalysed by adenine phosphoribosyltransferase: KMZ68_07630.
* Adenosine <=> Adenine. Adenosine + Orthophosphate <=> Adenine + alpha-D-Ribose 1-phosphate (R01561, EC 2.4.2.1). Catalysed by purine-nucleoside/S-methyl-5'-thioadenosine phosphorylase / adenosine deaminase: pgeF.
* Xanthine => Xanthosine 5'-phosphate. Xanthosine 5'-phosphate + Diphosphate <=> Xanthine + 5-Phospho-alpha-D-ribose 1-diphosphate (R02142, EC 2.4.2.22). Catalysed by xanthine phosphoribosyltransferase: gpt (KMZ68_17315).
* Xanthosine 5'-phosphate => Xanthosine. Xanthosine 5'-phosphate + H2O <=> Xanthosine + Orthophosphate (R02719, EC 3.1.3.5). Catalysed by 5'/3'-nucleotidase: surE.
* Allantoate => (S)-Ureidoglycine. Allantoate + H2O <=> (S)-Ureidoglycine + Ammonia + CO2 (R02423, EC 3.5.3.9). Catalysed by allantoate deiminase: KMZ68_08895.
* Urea => HCO3- + Ammonia. Urea + 2 H2O <=> HCO3- + 2 Ammonia (R13420, EC 3.5.1.5). Catalysed by urease subunit alpha: ureC (KMZ68_23420); urease subunit beta: KMZ68_23425.
* ATP => AMP. ATP + H2O <=> AMP + Diphosphate (R00087, EC 3.6.1.9). Catalysed by nucleoside triphosphate diphosphatase: mazG (KMZ68_13640).
* 3',5'-Cyclic AMP => AMP. 3',5'-Cyclic AMP + H2O <=> AMP (R00191, EC 3.1.4.53). Catalysed by 3',5'-cyclic-AMP phosphodiesterase: KMZ68_13010.
* Guanine => GMP. GMP + Diphosphate <=> Guanine + 5-Phospho-alpha-D-ribose 1-diphosphate (R01229, EC 2.4.2.22). Catalysed by xanthine phosphoribosyltransferase: gpt.
* dGDP <=> dGTP. ATP + dGDP <=> ADP + dGTP (R01857, EC 2.7.4.6). Catalysed by nucleoside-diphosphate kinase: ndk.
* dGTP => dGMP. dGTP + H2O <=> dGMP + Diphosphate (R01855, EC 3.6.1.-). Catalysed by XTP/dITP diphosphohydrolase: rdgB (KMZ68_00800).
* dGMP <=> Deoxyguanosine. dGMP + H2O <=> Deoxyguanosine + Orthophosphate (R01968, EC 3.1.3.5). Catalysed by 5'/3'-nucleotidase: surE.
* dGMP <=> dGDP. ATP + dGMP <=> ADP + dGDP (R02090, EC 2.7.4.8). Catalysed by guanylate kinase: gmk.
* dZMP => dZDP. dZMP + ATP <=> dZDP + ADP (R12852, EC 2.7.4.8). Catalysed by guanylate kinase: gmk.
* dZDP => dZTP. dZDP + ATP <=> dZTP + ADP (R12853, EC 2.7.4.6). Catalysed by nucleoside-diphosphate kinase: ndk.
* dGTP => Deoxyguanosine. dGTP + H2O <=> Deoxyguanosine + Triphosphate (R01856, EC 3.1.5.1). Catalysed by dGTPase: KMZ68_14565.
* GTP => GMP. GTP + H2O <=> GMP + Diphosphate (R00426, EC 3.6.1.9). Catalysed by nucleoside triphosphate diphosphatase: mazG.
* IDP <=> ITP. ATP + IDP <=> ADP + ITP (R00722, EC 2.7.4.6). Catalysed by nucleoside-diphosphate kinase: ndk.
* ITP => IMP. ITP + H2O <=> IMP + Diphosphate (R00720, EC 3.6.1.66). Catalysed by XTP/dITP diphosphohydrolase: rdgB; nucleoside triphosphate diphosphatase: mazG.
* alpha-D-Ribose 1-phosphate <=> D-Ribose 5-phosphate (R01057, EC 5.4.2.2). Catalysed by phosphoglucomutase: pgm (KMZ68_21670); phosphomannomutase / phosphoglucomutase: KMZ68_24425.
* XTP => Xanthosine 5'-phosphate. XTP + H2O <=> Xanthosine 5'-phosphate + Diphosphate (R02720, EC 3.6.1.66). Catalysed by XTP/dITP diphosphohydrolase: rdgB.
* dIDP <=> dITP. ATP + dIDP <=> ADP + dITP (R03530, EC 2.7.4.6). Catalysed by nucleoside-diphosphate kinase: ndk.
* dITP => 2'-Deoxyinosine 5'-phosphate. dITP + H2O <=> 2'-Deoxyinosine 5'-phosphate + Diphosphate (R03531, EC 3.6.1.66). Catalysed by XTP/dITP diphosphohydrolase: rdgB.
* 3'-AMP => Adenosine. 3'-AMP + H2O <=> Adenosine + Orthophosphate (R01562, EC 3.1.3.6). Catalysed by 5'/3'-nucleotidase: surE.
* Guanosine 3'-phosphate => Guanosine. Guanosine 3'-phosphate + H2O <=> Guanosine + Orthophosphate (R02148, EC 3.1.3.6). Catalysed by 5'/3'-nucleotidase: surE.
* Sulfate => Adenylyl sulfate. ATP + Sulfate <=> Diphosphate + Adenylyl sulfate (R00529, EC 2.7.7.4). Catalysed by bifunctional enzyme CysN/CysC: cysC (KMZ68_23250); sulfate adenylyltransferase subunit 2: KMZ68_23245.
* Adenylyl sulfate => 3'-Phosphoadenylyl sulfate. ATP + Adenylyl sulfate <=> ADP + 3'-Phosphoadenylyl sulfate (R00509, EC 2.7.1.25). Catalysed by bifunctional enzyme CysN/CysC: cysC.

[Modules complete in this genome]
* De novo purine biosynthesis, PRPP + glutamine => IMP (M00048)
* Adenine ribonucleotide biosynthesis, IMP => ADP,ATP (M00049)
